One subsystem of 244447 (GEMsforTrophicLevels), a genome-scale metabolic model of Cynoglossus semilaevis: 61 reactions and 35 genes.

reaction | equation | compartment | EC | gene rule | PMID
HMR_1437 | acetoacetyl-CoA + acetyl-CoA + H2O => CoA + H+ + HMG-CoA | cytosol | 2.3.3.10 | hmgcs1 | 7913309, 11087424, 11108725, 1358203, 7893153
HMR_1451 | (R)-5-diphosphomevalonate + ATP => ADP + CO2 + isopentenyl-pPP + Pi | cytosol | 4.1.1.33 | mvda | 8626466, 11108725, 12121718, 12520181, 12736493, 12913254, 14972328, 15467276, 17180682, 9375384
HMR_1457 | dimethylallyl-PP + isopentenyl-pPP => geranyl-PP + PPi | cytosol | 2.5.1.1, 2.5.1.10, 2.5.1.29 | fdps or ggps1 | 10026212, 9741684, 16684881, 11108725, 12121718, 17180682, 7295734, 8119922, 8188698
HMR_1460 | geranyl-PP + isopentenyl-pPP => farnesyl-PP + PPi | cytosol | 2.5.1.1, 2.5.1.10, 2.5.1.29 | fdps or ggps1 | 10026212, 9741684, 16684881, 11108725, 12121718, 17180682, 7295734, 8119922, 8188698
Farnesyltranstransferase | farnesyl-PP + isopentenyl-pPP => PPi + 2-Trans,6-Trans,10-Trans-Geranylgeranyl Diphosphate | cytosol | 2.5.1.29 | ggps1 | 17477828, 17477829
HMR_1531 | H+ + NADH + O2 + provitamin D3 => 27alpha-hydroxy-7-dehydrocholesterol + H2O + NAD+ | cytosol | 1.14.13.15 | LOC103380768 | 11254748, 12581873
HMR_1570 | H+ + NADPH + zymosterol => cholestenol + NADP+ | cytosol | 1.3.1.72 | dhcr24 | 12162789, 9291139, 9638657
HMR_1577 | HMG-CoA => acetoacetate + acetyl-CoA | mitochondria | 4.1.3.4 | hmgcl or hmgcll1 | 8440722, 164460
HMR_1576 | acetoacetate + ATP + CoA => acetoacetyl-CoA + AMP + PPi | mitochondria | 6.2.1.16 | aacs or ENSCSEG00000008673 | 4073493
HMR_3105 | acetoacetyl-CoA + CoA <=> 2 acetyl-CoA | peroxisome | 2.3.1.9 | acat2 | 10064897, 10806397, 1121274, 11330060, 15733928, 1679347, 16927236, 17236799, 1735445, 1979337, 3194209, 6131897, 6378901, 7911016, 8241273
HMR_4630 | 2 H+ + HMG-CoA + 2 NADPH => (R)-mevalonate + CoA + 2 NADP+ | peroxisome | 1.1.1.34 | hmgcra or LOC103389902 | 10698924, 11108725, 12454262, 3745272, 3883347
Mevalonate Kinase (ATP) | (R)-mevalonate + ATP => ADP + H+ + (R)-5-phosphomevalonate | peroxisome | 2.7.1.36 | mvk | 11111079
Phosphomevalonate Kinase | ATP + (R)-5-phosphomevalonate => ADP + (R)-5-diphosphomevalonate | peroxisome | 2.7.4.2 | pmvk | 11111079
Diphosphomevalonate Decarboxylase | ATP + (R)-5-diphosphomevalonate => ADP + CO2 + isopentenyl-pPP + Pi | peroxisome | 4.1.1.33 | mvda | 8188698
Dimethylallyltranstransferase | isopentenyl-pPP + dimethylallyl-PP => PPi + geranyl-PP | peroxisome | 2.5.1.1 | fdps | 8188698
Geranyltranstransferase | isopentenyl-pPP + geranyl-PP => PPi + farnesyl-PP | peroxisome | 2.5.1.10 | fdps | 8188698
Isopentenyl-Diphosphate D-Isomerase | isopentenyl-pPP <=> dimethylallyl-PP | peroxisome | 5.3.3.2 | idi1 | 11111079
Hydroxymethylglutaryl Coenzyme A Reductase (Ir) | 2 H+ + 2 NADPH + HMG-CoA => CoA + 2 NADP+ + (R)-mevalonate | endoplasmic reticulum | 1.1.1.88 | hmgcra or LOC103389902 | 2991281
Hydroxymethylglutaryl Coenzyme A Lyase | HMG-CoA => acetyl-CoA + acetoacetate | peroxisome | 4.1.3.4 | hmgcl | 11111079
Cholesterol Monooxygenase | cholesterol + H+ + NADPH + O2 <=> H2O + NADP+ + 20-hydroxycholesterol | mitochondria | 1.14.15.6 | - | 1525048
Squalene Synthase | H+ + NADPH + 2 farnesyl-PP => NADP+ + 2 PPi + squalene | endoplasmic reticulum | 2.5.1.21 | fdft1 | 1318747
Squalene Epoxidase, Endoplasmic Reticular (NADP) | H+ + NADPH + O2 + squalene => H2O + NADP+ + squalene 2,3-oxide | endoplasmic reticulum | 1.14.99.7 | sqlea | 1964954
Lanosterol Synthase | squalene 2,3-oxide => lanosterol | endoplasmic reticulum | 5.4.99.7 | lss | 17925399, 17925400, 18830876, 18830877
Lanosterol, NADPH:Oxygen Oxidoreductase (14-Methyl Cleaving) | 2 H+ + 3 NADPH + 3 O2 + lanosterol => formate + 4 H2O + 3 NADP+ + 4,4-dimethyl-5alpha-cholesta-8,14,24-trien-3beta-ol | endoplasmic reticulum | 1.14.13.70 | cyp51a1 | 11969204, 7946524
C-14 Sterol Reductase | H+ + NADPH + 4,4-dimethyl-5alpha-cholesta-8,14,24-trien-3beta-ol => NADP+ + 14-demethyllanosterol | endoplasmic reticulum | 1.3.1.70 | tm7sf2 | 16784888
C-4 Sterol Methyl Oxidase (4, 4-Dimethylzymosterol) | 3 H+ + 3 NADPH + 3 O2 + 14-demethyllanosterol => 4 H2O + 3 NADP+ + 4alpha-carboxy-4beta-methyl-5alpha-cholesta-8,24-dien-3beta-ol | endoplasmic reticulum | 4.2.1.17 | msmo1 | -
C-3 Sterol Dehydrogenase (4-Methylzymosterol) | NADP+ + 4alpha-carboxy-4beta-methyl-5alpha-cholesta-8,24-dien-3beta-ol => CO2 + H+ + NADPH + 3-keto-4-methylzymosterol | endoplasmic reticulum | - | nsdhl | 10710235, 14506130
C-4 Methyl Sterol Oxidase | NADP+ + O2 + 3-keto-4-methylzymosterol => CO2 + H+ + NADPH + Zymosterol Intermediate 2 | endoplasmic reticulum | - | nsdhl | -
C-3 Sterol Keto Reductase (Zymosterol) | H+ + NADPH + Zymosterol Intermediate 2 => NADP+ + zymosterol | endoplasmic reticulum | 4.2.1.17 | hsd17b4 | 12829805
3-Beta-Hydroxysteroid-Delta (8), Delta (7)-Isomerase | zymosterol => 5alpha-cholesta-7,24-dien-3beta-ol | endoplasmic reticulum | 5.3.3.5 | ebp | 10391219
Lathosterol Oxidase | H+ + NADPH + O2 + 5alpha-cholesta-7,24-dien-3beta-ol => 2 H2O + NADP+ + 7-dehydrodesmosterol | endoplasmic reticulum | 1.3.3.2 | sc5d | 10344195
7-Dehydrocholesterol Reductase | H+ + NADPH + 7-dehydrodesmosterol => NADP+ + desmosterol | endoplasmic reticulum | 1.3.1.21 | dhcr7 | 9465114
24-Dehydrocholesterol Reductase [Precursor] | FADH2 + desmosterol => cholesterol + FAD | endoplasmic reticulum | 2.3.1.42 | dhcr24 | 17984220, 19520779, 19520780
Desmosterol Reductase | H+ + NADPH + desmosterol => cholesterol + NADP+ | endoplasmic reticulum | - | dhcr24 | 17015489, 18216769, 6833883, 11229876
Lanosterol D24-Reductase | NADP+ + lathosterol <=> H+ + NADPH + 5alpha-cholesta-7,24-dien-3beta-ol | endoplasmic reticulum | 1.3.1.72 | dhcr24 | 7946524
Delta24-Sterol Reductase | H+ + NADPH + zymosterol <=> NADP+ + cholestenol | endoplasmic reticulum | 1.3.1.72 | dhcr24 | 12162789, 9291139, 9638657
3-Beta-Hydroxysteroid-Delta (8), Delta (7)-Isomerase | cholestenol => lathosterol | endoplasmic reticulum | 5.3.3.5 | ebp | 10391219
Lathosterol Oxidase | H+ + NADPH + O2 + lathosterol => 2 H2O + NADP+ + provitamin D3 | endoplasmic reticulum | 1.3.3.2 | sc5d or cyp7a1 | 10344195
7-Dehydrocholesterol Reductase | H+ + NADPH + provitamin D3 => cholesterol + NADP+ | endoplasmic reticulum | 1.3.1.21 | dhcr7 | 15670717
5Alpha-Cholest-7-En-3Beta-Ol Delta7-Delta8-Isomerase | lathosterol <=> cholestenol | endoplasmic reticulum | 5.3.3.5 | ebp | 12133002, 4475632, 5810070
C-4 Methyl Sterol Oxidase | NAD+ + O2 + 3-keto-4-methylzymosterol => CO2 + H+ + NADH + Zymosterol Intermediate 2 | endoplasmic reticulum | - | msmo1 or nsdhl | -
Hydroxysteroid (17-Beta) Dehydrogenase 7 | 3 H+ + NADP+ + 3-keto-4-methylzymosterol <=> NADPH + 4alpha-methylzymosterol | endoplasmic reticulum | 1.1.1.270 | LOC103376747 or LOC103395808 | 10544267, 12732193, 12829805
Biosynthesis of Steroids Enzyme Catalyzed | 2 H2O + 4alpha-methylzymosterol => CO2 + 6 H+ + zymosterol | endoplasmic reticulum | - | - | 11108725
C-3 Sterol Dehydrogenase (4-Methylzymosterol) | NAD+ + 4alpha-carboxy-4beta-methyl-5alpha-cholesta-8,24-dien-3beta-ol => CO2 + H+ + NADH + 3-keto-4-methylzymosterol | endoplasmic reticulum | 5.3.3.1 | nsdhl | 12829805
4, 4-Dimethyl-5A-Cholesta-8, 24-Dien-3B-Ol:NADP+ D14-Oxidoreductase | NADP+ + 14-demethyllanosterol <=> H+ + NADPH + 4,4-dimethyl-5alpha-cholesta-8,14,24-trien-3beta-ol | endoplasmic reticulum | 1.3.1.70 | tm7sf2 | 11969204, 7946524
Methylsterol Monooxygenase | H+ + NADPH + 2 O2 + 14-demethyllanosterol => 2 H2O + NADP+ + 4alpha-carboxy-4beta-methyl-5alpha-cholesta-8,24-dien-3beta-ol | endoplasmic reticulum | 1.14.13.72 | - | 14653780, 6299366, 7430141
Presqualene Diphosphate:Farnesyl-Diphosphate Farnesyltransferase | H+ + NADPH + presqualene-PP <=> NADP+ + PPi + squalene | endoplasmic reticulum | 2.5.1.21 | fdft1 | 10449533, 1527001, 7864626, 8509416
Farnesyl-Diphosphate:Farnesyl-Diphosphate Farnesyltransferase | 2 farnesyl-PP <=> PPi + presqualene-PP | endoplasmic reticulum | 2.5.1.21 | fdft1 | 11108725, 1527001, 17180682, 7864626, 8509416
7-Dehydrocholesterol Reductase | H+ + NADPH + 7-dehydrodesmosterol <=> NADP+ + desmosterol | nucleus | 1.3.1.21 | dhcr7 | 11111101
RE3129N | H+ + NADPH + desmosterol <=> NADP+ + cholesterol | nucleus | 1.1.1.35 | - | 11111101
Delta14-Sterol Reductase | H+ + NADPH + 4,4-Dimethylcholesta-8(9),14-Dien-3Beta-Ol <=> NADP+ + 4,4-dimethyl-5alpha-cholesta-8-en-3-beta-ol | endoplasmic reticulum | 1.3.1.70 | tm7sf2 | 11111101
RE3180C | 3 24,25-dihydrolanosterol + CO2 <=> 2 H2O + 3 4,4-Dimethylcholesta-8(9),14-Dien-3Beta-Ol + 4 One Carbon Unit | cytosol | - | - | 11111101
Delta14-Sterol Reductase | H+ + NADPH + 4,4-Dimethylcholesta-8(9),14-Dien-3Beta-Ol <=> 4,4-dimethyl-5alpha-cholesta-8-en-3-beta-ol + NADP+ | cytosol | 1.3.1.70 | tm7sf2 | 11111101
RE3181C | CO2 + 3 lanosterol => 3 4,4-dimethyl-5alpha-cholesta-8,14,24-trien-3beta-ol + 2 H2O + 4 One Carbon Unit | cytosol | - | - | 11111101
Hydrolysis of 1-Gamma-Linolenoyl-Cholesterol, Cholesterol-Ester (18:3, Delta 6, 9, 12) | H2O + 1-Gamma-Linolenoyl-Cholesterol, Cholesterol-Ester (18:3, Delta 6, 9, 12) => cholesterol + gamma-linolenate + H+ | lysosome | 3.1.1.13 | cel.2 or LOC103389307 or lipf or LOC103397968 or ENSCSEG00000017404 | 377822
Hydrolysis of 1-Linoleoyl-Cholesterol, Cholesterol-Ester (18:2, Delta 9, 12) | H2O + 1-Linoleoyl-Cholesterol, Cholesterol-Ester (18:2, Delta 9, 12) => cholesterol + H+ + linoleate | lysosome | 3.1.1.13 | cel.2 or LOC103389307 or lipf or LOC103397968 or ENSCSEG00000017404 | 377822
Hydrolysis of 1-Vaccenoyl-Cholesterol, Cholesterol-Ester (18:1, Delta 11) | H2O + 1-Vaccenoyl-Cholesterol, Cholesterol-Ester (18:1, Delta 11) => cholesterol + cis-vaccenic acid + H+ | lysosome | 3.1.1.13 | cel.2 or LOC103389307 or lipf or LOC103397968 or ENSCSEG00000017404 | 377822
Hydrolysis of 1-Timnodnoyl-Cholesterol, Cholesterol-Ester (20:5, Delta 5, 8, 11, 14, 17) | H2O + 1-Timnodnoyl-Cholesterol, Cholesterol-Ester (20:5, Delta 5,8,11,14,17) => cholesterol + EPA + H+ | lysosome | 3.1.1.13 | cel.2 or LOC103389307 or lipf or LOC103397968 or ENSCSEG00000017404 | 377822
Hydrolysis of Cholesteryl Arachidonate, Cholesterol-Ester (20:4, Delta 5, 8, 11, 14) | H2O + Cholesteryl Arachidonate, Cholesterol-Ester (20:4, Delta 5,8,11,14) => arachidonate + cholesterol + H+ | lysosome | 3.1.1.13 | cel.2 or LOC103389307 or lipf or LOC103397968 or ENSCSEG00000017404 | 377822
Hydrolysis of Cholesteryl Docosahexanoate, Cholesterol-Ester (22:6, Delta 4, 7, 10, 13, 16, 19) | H2O + Cholesteryl Docosahexanoate, Cholesterol-Ester (22:6, Delta 4,7,10,13,16,19) => cholesterol + DHA + H+ | lysosome | 3.1.1.13 | cel.2 or LOC103389307 or lipf or LOC103397968 or ENSCSEG00000017404 | 377822
Formation of Mevalonate-Lactone | (R)-mevalonate + H+ => H2O + Mevalonate-Lactone | cytosol | - | - | 11522061

Subsystem: Cholesterol metabolism